pyridoxal 5'-phosphate salvage I

Organism: Miscanthus sinensis
Source: MsinensisCyc enzyme list, placed on PMN pathways by enzyme name (computationally predicted pathway/genome database)

Identifier: PLPSAL-PWY
Synonyms: vitamin B6 salvage I
Pathway class: Vitamin B6 Biosynthesis
Evidence in the reference record: experimental

Summary (from the reference record of this pathway):
General background: Vitamin B6 (VB6) exists in various forms such as the vitamers pyridoxal, pyridoxine and pyridoxamine from which the corresponding phosphorylated derivatives are formed. The active form of vitamin B6, i.e. pyridoxal 5'-phosphate (PLP) is metabolized via two pathways, the de novo biosynthetic pathway and the salvage pathway (this pathway) [PMID 16157873] [PMID 17512961]. VB6 is of essential importance for the survival of any organism as it acts as coenzyme for many enzymes (e.g. transaminases, decarboxylases, dehydratases, racemases) involved in the metabolism of amino acids [PMID 2192609]. In addition, VB6 has been shown to possess a perceived anti-oxidative property which biological significance however remains to be determined [PMID 10687384]. Animals do not have the metabolic ability to biosynthesize VB6 and have to intake the vitamin in their diet. It has been a subject of research to evaluate the evolution of the biosynthesis of vitamin B6 and derivatives in eubacteria, archaebacteria, and eukaryotes indicating the dynamic nature of this pathway, retention of enzymes/reactions involved in the interconversion of a range of vitamers [PMID 10024608] and the resulting differentiation of heterotrophy among the various species [PMID 15483325]. About the pathway: The pyridoxal 5'-phosphate salvage pathway comprises two main reactions catalyzed by pyridoxal kinase (PK) and pyridoxine 5'-phosphate oxidase (PPOX). The former enzyme catalyzes the transfer of a phosphate group from ATP to the 5-hydroxyl group of the B6 vitamers pyridoxal, pyridoxine and pyridoxamine, hence creating either the final pyridoxal 5'-phosphate (PLP) or the phosphorylated intermediates of pyridoxine and pyridoxamine. The enzyme has been isolated from and partially characterized in Arabidopsis thaliana being shown a close similarity to the structure of the mammalian counterpart enzyme [PMID 12244454]. In addition, pyridoxal kinase from Arabidopsis also was shown to contribute to the regulation of Na(+) and K(+) homeostasis [PMID 11910005] and root hair development in Arabidopsis [PMID 12068103]. The 5'-phosphorylated intermediates of pyridoxine and pyridoxamine are substrates for the bifunctional pyridoxine (pyridoxamine) 5'-phosphate oxidase (PPOX) catalyzing their oxidative conversion to pyridoxal 5'-phosphate (PLP). Two isoforms of this enzyme had been partially purified and characterized from wheat expressing different preferences for either pyridoxine 5'- phosphate alone or for both pyridoxine and pyridoxamine 5'-phosphate [PMID 7138019]. The gene encoding PPOX has also been cloned from Arabidopsis, recombinant expressed and partially characterized. In contrary to pyridoxal kinase (PK) predicted to be a cytosolic protein [PMID 12068103] the gene encoding pyridoxine (pyridoxamine) 5'-phosphate oxidase carries a N-terminal plastidial targeting signal [PMID 17224143].

Reaction steps:
1. H+ + NADPH + pyridoxal <=> NADP+ + pyridoxine (EC 1.1.1.65; PYRIDOXINE-4-DEHYDROGENASE-RXN)
   enzyme: pyridoxine 4-dehydrogenase, encoded by Misin11G136100, Misin12G142500, Misin02G180200, Misin04G039900, Misin01G176300, Misin03G016900
2. ATP + pyridoxine => H+ + ADP + pyridoxine 5'-phosphate (EC 2.7.1.35; PNKIN-RXN)
   no enzyme is linked to this step in the database
3. dioxygen + pyridoxine 5'-phosphate => hydrogen peroxide + pyridoxal 5'-phosphate (EC 1.4.3.5; PNPOXI-RXN)
   enzyme: pyridoxine 5'-phosphate oxidase, encoded by Misin02G488300, Misin19G010100, Misin01G250200, Misin01G511200, Misin02G231700, Misin07G312800
4. ATP + pyridoxamine => H+ + ADP + pyridoxamine 5'-phosphate (EC 2.7.1.35; PYRAMKIN-RXN)
   no enzyme is linked to this step in the database
5. dioxygen + H2O + pyridoxamine 5'-phosphate => ammonium + hydrogen peroxide + pyridoxal 5'-phosphate (EC 1.4.3.5; PMPOXI-RXN)
   enzyme: pyridoxamine 5'-phosphate oxidase, encoded by Misin02G488300, Misin19G010100, Misin01G250200, Misin01G511200, Misin02G231700, Misin07G312800
6. pyridoxal + ATP => pyridoxal 5'-phosphate + H+ + ADP (EC 2.7.1.35; PYRIDOXKIN-RXN)
   enzyme: pyridoxal kinase, encoded by Misin15G167700, Misin04G344300, Misin14G146900

Genes (15): Misin11G136100, Misin12G142500, Misin02G180200, Misin04G039900, Misin01G176300, Misin03G016900, Misin02G488300, Misin19G010100, Misin01G250200, Misin01G511200, Misin02G231700, Misin07G312800, Misin15G167700, Misin04G344300, Misin14G146900
